Acylcarnitine Pentadeca-3,5,7-trienedioylcarnitine (SMP0124248, PW125704)

Organism: Homo sapiens
Category: Metabolite Pathway / Metabolic

Description:
Pentadeca-3,5,7-trienedioylcarnitine is an acylcarnitine. The general role of acylcarnitines is to transport acyl-groups, organic acids and fatty acids, from the cytoplasm into the mitochondria so that they can be broken down to produce energy. As part of this process, pentadeca-3,5,7-trienedioic acid is first transported into the cell via the long-chain fatty acid transport protein 1 (FATP1). Once inside the cell it undergoes a reaction to form an acyl-CoA derivative called pentadeca-3,5,7-trienedioyl-CoA. This reaction is facilitated by the long-chain fatty-acid CoA ligase 1 protein, which adds a CoA moiety to appropriate acyl groups. Many acyl-CoA groups will then further react with other zwitterionic compounds such as carnitine (to form acylcarnitines) and amino acids (to form acyl amides). The carnitine needed to form acylcarnitines inside the cell is transported into the cell by the organic cation/carnitine transporter 2. In forming an acylcarnitine derivative, pentadeca-3,5,7-trienedioyl-CoA reacts with L-carnitine to form pentadeca-3,5,7-trienedioylcarnitine. This reaction is catalyzed by carnitine O-palmitoyltransferase. This enzyme resides in the mitochondrial outer membrane. While this reaction takes place, the pentadeca-3,5,7-trienedioylcarnitine is moved into the mitochondrial intermembrane space. Following the reaction, the newly synthesized acylcarnitine is transported into the mitochondrial matrix by a mitochondrial carnitine/acylcarnitine carrier protein found in the mitochondrial inner membrane. Once in the matrix, pentadeca-3,5,7-trienedioylcarnitine can react with the carnitine O-palmitoyltransferase 2 enzyme found in the mitochondrial inner membrane to once again form pentadeca-3,5,7-trienedioyl-CoA and L-carnitine. Pentadeca-3,5,7-trienedioyl-CoA then enters into the mitochondrial beta-oxidation pathway to form aceytl-CoA. Acetyl-CoA can go on to enter the TCA cycle, or it can react with L-carnitine to form L-acetylcarnitine in a reaction catalyzed by Carnitine O-acetyltransferase. This reaction can occur in both directions, and L-acetylcarnitine and CoA can react to form acetyl-CoA and L-carnitine in certain circumstances. Finally, acetyl-CoA in the cytosol can be catalyzed by acetyl-CoA carboxylase 1 to form malonyl-CoA, which inhibits the action of carnitine O-palmitoyltransferase 1, thereby preventing pentadeca-3,5,7-trienedioylcarnitine from forming and thereby preventing it from being transported into the mitochondria.

Reactions among these elements:
1. Malonyl-CoA => Acetyl-CoA + Carbon dioxide; catalysed by Malonyl-CoA decarboxylase, mitochondrial (MLYCD)
2. Acetyl-CoA + L-Carnitine <=> L-Acetylcarnitine + Coenzyme A; catalysed by Carnitine O-acetyltransferase (CRAT)
3. L-Acetylcarnitine + L-Carnitine => Acetyl-CoA + Coenzyme A; catalysed by Carnitine O-acetyltransferase (CRAT)
4. Acetyl-CoA => Malonyl-CoA; catalysed by Acetyl-CoA carboxylase 1 (ACACA)

Proteins:
Carnitine O-palmitoyltransferase 1, liver isoform (CPT1A, P50416); Long-chain fatty acid transport protein 1 (SLC27A1, Q6PCB7); Mitochondrial carnitine/acylcarnitine carrier protein (SLC25A20, O43772); Long-chain-fatty-acid--CoA ligase 1 (ACSL1, P33121); Acetyl-CoA carboxylase 1 (ACACA, Q13085); Malonyl-CoA decarboxylase, mitochondrial (MLYCD, O95822); Carnitine O-palmitoyltransferase 2, mitochondrial (CPT2, P23786); Carnitine O-acetyltransferase (CRAT, P43155); Transporter

Genes in the diagram:
SLC22A5

Compounds and other labels in the diagram:
Acetyl-CoA; Adenosine monophosphate; Adenosine triphosphate; Biotin; Carbon dioxide; Coenzyme A; Fatty Acids; L-Acetylcarnitine; L-Carnitine; Magnesium; Malonyl-CoA; Manganese; Pyrophosphate

References:
PMID 1607358, PMID 8584017, PMID 14702039, PMID 12189492, PMID 7892212